A0A8I6A880
Organism: Rattus norvegicus (translated from human by orthology)
Identifier: A0A8I6A880

Regulation collected from pathway and interaction resources:
- Erbin acts on A0A8I6A880 [DOMINO, ELM, HINT, HPRD, InnateDB, IntAct, Lit-BM-17, PDZBase, SPIKE; PMID 12047349, 11711544, 22889411, 24550280, 11821434, 16203728]
- A6J4J4 acts on A0A8I6A880 [SPIKE; PMID 17525332]
- A0A0G2JSI8 regulates transcription of A0A8I6A880 [HTRIdb; PMID 20610535]
- Binding partners, no direction known: A0A0G2K0I6 [BioGRID, HINT, HPRD; PMID 12426320, 33961781]; Atpaf2 [HINT, IntAct; PMID 25910212, 25416956, 31515488]; Cdh1 [BioGRID, HINT, Lit-BM-17; PMID 12615965, 34591612, 25468996]; Dlg1 [HINT, IntAct; PMID 24550280, 30126976]; Dsp [HPRD, SPIKE; PMID 12426320, 12047349]; Gabarap [HPRD, SPIKE; PMID 16169070]; Pdzd2 [BioGRID, HPRD, InnateDB; PMID 12370826, 10896674]; Pgam1 [HPRD, SPIKE; PMID 16169070]; Psen1 [DOMINO, HINT, HPRD, Lit-BM-17, MPPI, SPIKE; PMID 10092585, 10037471]